Organism: Ceratophyllum demersum
Source: MapMan bin assignment (PLAZA 5.0)

Subgroup 1 (11):
CDE06G1239 CDE05G2682 CDE05G1774 CDE11G0672 CDE04G1711 CDE02G1015 CDE07G0322 CDE06G2169 CDE09G0793 CDE05G2482 CDE06G0286

Subgroup 2 (13):
CDE02G3117, CDE02G3551, CDE04G0811, CDE04G3023, CDE04G3751, CDE05G2935, CDE06G0238, CDE06G0589, CDE07G1733, CDE07G1762, CDE08G0012, CDE08G0029, CDE08G0575

Subgroup 3 (6):
CDE04G0054 CDE10G0108 CDE04G0050 CDE06G1484 CDE07G1245 CDE12G0454

Subgroup 4 (11):
CDE05G3289, CDE05G1934, CDE04G2872, CDE04G0729, CDE10G0590, CDE12G0779, CDE04G0372, CDE10G0814, CDE12G0303, CDE07G1243, CDE10G0335

MapMan bin: Protein modification > phosphorylation > STE protein kinase superfamily
Identifier: 18.4.2
Parent bin: Protein modification > phosphorylation
Child terms with annotated genes: Protein modification > phosphorylation > STE protein kinase superfamily > protein kinase (MAPKK) (11); Protein modification > phosphorylation > STE protein kinase superfamily > protein kinase (MAP3K-MEKK) (13); Protein modification > phosphorylation > STE protein kinase superfamily > protein kinase (MAP4K) (6); Protein modification > phosphorylation > STE protein kinase superfamily > protein kinase (MAP3K-WNK) (11)
